Chorismate biosynthesis in Phyllobacterium endophyticum

Class: Metabolic intermediate biosynthesis. Proteins placed by automatic annotation (unreviewed entries).

Sub-pathway: chorismate from D-erythrose 4-phosphate and phosphoenolpyruvate
Step 2 of 7: 3-dehydroquinate synthase (EC 4.2.3.4). Genes: aroB (CU100_23495, A0A2P7ALI2)
  7-phospho-2-dehydro-3-deoxy-D-arabino-heptonate = 3-dehydroquinate + phosphate [RHEA:21968]
Step 3 of 7: 3-dehydroquinate dehydratase (EC 4.2.1.10). Genes: aroQ (CU100_10365, A0A2P7AV03)
  3-dehydroquinate = 3-dehydroshikimate + H2O [RHEA:21096]
Step 4 of 7: shikimate dehydrogenase (NADP(+)) (EC 1.1.1.25). Genes: aroE (CU100_01540, A0A2P7AZ58)
  shikimate + NADP(+) = 3-dehydroshikimate + NADPH + H(+) [RHEA:17737]
Step 5 of 7: shikimate kinase (EC 2.7.1.71). Genes: aroK (CU100_23500, A0A2P7ALJ8)
  shikimate + ATP = 3-phosphoshikimate + ADP + H(+) [RHEA:13121]
Step 6 of 7: 3-phosphoshikimate 1-carboxyvinyltransferase (EC 2.5.1.19). Genes: aroA (CU100_02280, A0A2P7AZH3)
  3-phosphoshikimate + phosphoenolpyruvate = 5-O-(1-carboxyvinyl)-3-phosphoshikimate + phosphate [RHEA:21256]
Step 7 of 7: chorismate synthase (EC 4.2.3.5). Genes: aroC (CU100_06535, A0A2P7B1J1)
  5-O-(1-carboxyvinyl)-3-phosphoshikimate = chorismate + phosphate [RHEA:21020]
